A pathway in Gallus gallus.

How the pathway is wired (the order is not curated; it follows the arrows of the diagram):
1. (SLC22A2, SLC31A1) leads to KE1968: Increase, mitochondrial dysfunction
2. (SLC22A2, SLC31A1) leads to KE1815: Activation of ER stress
3. (SLC22A2, SLC31A1) leads to KE1848: Toll Like Receptor (TLR) dysregulation
4. (SLC22A2, SLC31A1) leads to KE1194: Increase, DNA damage
5. (SLC22A2, SLC31A1) leads to KE1262: Apoptosis
6. KE1968: Increase, mitochondrial dysfunction -- [Electron transport chain: OXPHOS system in mitochondria]
7. KE1968: Increase, mitochondrial dysfunction leads to KE1262: Apoptosis
8. KE1968: Increase, mitochondrial dysfunction <-> KE1115: Increased, Reactive oygen species
9. KE1262: Apoptosis -- [Apoptosis modulation and signaling]
10. KE1262: Apoptosis leads to KE55: Cell injury/death
11. KE55: Cell injury/death -- [Apoptosis modulation and signaling]
12. KE55: Cell injury/death -- [RIPK1-mediated regulated necrosis]
13. KE55: Cell injury/death -- [Autophagy]
14. KE55: Cell injury/death -- [Ferroptosis]
15. KE55: Cell injury/death leads to KE814: Occurence, kidney toxicity
16. KE1115: Increased, Reactive oygen species leads to KE1496: Increased, secretion of proinflammatory mediators
17. KE1115: Increased, Reactive oygen species -- [Oxidative damage response]
18. KE1115: Increased, Reactive oygen species -- [Oxidative stress response]
19. KE1496: Increased, secretion of proinflammatory mediators -- [Overview of proinflammatory and profibrotic mediators]
20. KE1496: Increased, secretion of proinflammatory mediators leads to KE1633: Increase in inflammation
21. KE1633: Increase in inflammation -- [Cytokines and inflammatory response]
22. KE1633: Increase in inflammation -- [Inflammatory response pathway]
23. KE1633: Increase in inflammation leads to KE55: Cell injury/death
24. KE1815: Activation of ER stress -- [Unfolded protein response]
25. [Unfolded protein response] leads to KE1262: Apoptosis
26. KE1848: Toll Like Receptor (TLR) dysregulation -- [Toll-like receptor signaling pathway]
27. KE1848: Toll Like Receptor (TLR) dysregulation -- [TLR4 signaling and tolerance]
28. KE1848: Toll Like Receptor (TLR) dysregulation leads to KE1496: Increased, secretion of proinflammatory mediators
29. KE1194: Increase, DNA damage -- [DNA repair pathways, full network]
30. KE1194: Increase, DNA damage -- [DNA damage response]
31. KE1194: Increase, DNA damage leads to KE1923: Altered gene expression, P53 dependent apoptosis pathway
32. KE1923: Altered gene expression, P53 dependent apoptosis pathway -- [p53 transcriptional gene network]
33. KE1923: Altered gene expression, P53 dependent apoptosis pathway leads to KE1115: Increased, Reactive oygen species

Members (2): SLC22A2, SLC31A1

Pathway name: Nephrotoxcicity adverse outcome pathway
Organism: Gallus gallus. WikiPathways WP5229.
This pathway was inferred from Homo sapiens pathway WP5229.gpml (WP5229_r134519) with a 100.0% conversion rate.
Classified as: disease pathway; kidney tubule cell; chronic kidney disease; acute kidney tubular necrosis

Adverse outcome pathway showing the events of nephrotoxicity leading to tubular cell injury and death.

Linked pathways: Inflammatory response pathway; DNA damage response; p53 transcriptional gene network; Cytokines and inflammatory response; Ferroptosis; Autophagy; RIPK1-mediated regulated necrosis; Apoptosis modulation and signaling; TLR4 signaling and tolerance; Oxidative stress response; Overview of proinflammatory and profibrotic mediators; DNA repair pathways, full network; Electron transport chain: OXPHOS system in mitochondria; Toll-like receptor signaling pathway; Unfolded protein response; Oxidative damage response
References:
- Manohar S et al. (2018) Cisplatin nephrotoxicity: a review of the literature. J Nephrol. PMID 28382507
- Perazella MA et al. (2022) Drug-Induced Acute Kidney Injury. Clin J Am Soc Nephrol. PMID 35273009